L-valine biosynthesis in Agrobacterium oryzihabitans

Class: Amino-acid biosynthesis. Proteins placed by automatic annotation (unreviewed entries).

Sub-pathway: L-valine from pyruvate
Step 1 of 4: acetolactate synthase (EC 2.2.1.6). Genes: ilvN (G3A56_15725, A0A7L5BK51), G3A56_15720 (A0A7L5BKF5)
  2 pyruvate + H(+) = (2S)-2-acetolactate + CO2 [RHEA:25249]
Step 2 of 4: ketol-acid reductoisomerase (NADP(+)) (EC 1.1.1.86); ketol-acid reductoisomerase [NAD(P)(+)] (EC 1.1.1.383). Genes: ilvC (G3A56_15815, A0A7L5BK75)
  (2R)-2,3-dihydroxy-3-methylbutanoate + NADP(+) = (2S)-2-acetolactate + NADPH + H(+) [RHEA:22068]
  (2R,3R)-2,3-dihydroxy-3-methylpentanoate + NADP(+) = (S)-2-ethyl-2-hydroxy-3-oxobutanoate + NADPH + H(+) [RHEA:13493]
Step 3 of 4: dihydroxy-acid dehydratase (EC 4.2.1.9). Genes: ilvD (G3A56_00545, A0A7L5BKI2)
  (2R,3R)-2,3-dihydroxy-3-methylpentanoate = (S)-3-methyl-2-oxopentanoate + H2O [RHEA:27694]
  (2R)-2,3-dihydroxy-3-methylbutanoate = 3-methyl-2-oxobutanoate + H2O [RHEA:24809]
